Valine, leucine, and isoleucine metabolism in Mycobacterium palustre DSM 44572
Subsystem of EMBL GEMs Mycobacterium palustre DSM 44572, a genome-scale metabolic model of Mycobacterium palustre DSM 44572. It holds 14 reactions and 14 genes.
The model file names no subsystems; reactions are grouped by the subsystem or pathway that their identifiers have in BiGG, VMH, KEGG or MetaCyc, so a group may be only a fragment of its pathway.

- H+ + 2 Pyruvate -> (S)-2-Acetolactate + CO2 in the cytosol. Acetolactate synthase (EC 2.2.1.6), encoded by WP_085080544.1 or (WP_085077120.1 and WP_085077268.1) or (WP_085077268.1 and WP_085077269.1) or (WP_085077268.1 and WP_085081312.1).
- (R)-2,3-Dihydroxy-3-methylbutanoate -> 3-Methyl-2-oxobutanoate + H2O in the cytosol. Dihydroxy-acid dehydratase (2,3-dihydroxy-3-methylbutanoate) (EC 4.2.1.9), encoded by WP_085076322.1 or WP_085078906.1.
- 3-Methyl-2-oxobutanoate + Acetyl-CoA + H2O -> 3-Carboxy-3-hydroxy-4-methylpentanoate + CoA + H+ in the cytosol. 2-isopropylmalate synthase (EC 2.3.3.13), encoded by WP_085076720.1.
- 2-Isopropylmaleate + H2O <-> 3-Carboxy-3-hydroxy-4-methylpentanoate in the cytosol. 2-isopropylmalate hydratase (EC 4.2.1.33), encoded by WP_085077258.1 and WP_085077259.1.
- 2-Oxoglutarate + L-Valine <-> 3-Methyl-2-oxobutanoate + L-Glutamate in the cytosol. Valine transaminase (EC 2.6.1.6), encoded by WP_085077932.1.
- 2-Oxoglutarate + L-Isoleucine <-> (S)-3-Methyl-2-oxopentanoate + L-Glutamate in the cytosol. Isoleucine transaminase (EC 2.6.1.42), encoded by WP_085077932.1.
- 2-Oxoglutarate + L-Leucine <-> 4-Methyl-2-oxopentanoate + L-Glutamate in the cytosol. Leucine transaminase (EC 2.6.1.67), encoded by WP_085077932.1.
- 3-Carboxy-2-hydroxy-4-methylpentanoate + NAD+ -> 3-Carboxy-4-methyl-2-oxopentanoate + H+ + NADH in the cytosol. 3-isopropylmalate dehydrogenase (EC 1.1.1.85), encoded by WP_085077264.1.
- 3-Carboxy-4-methyl-2-oxopentanoate + H+ -> 4-Methyl-2-oxopentanoate + CO2 in the cytosol. 2-Oxo-4-methyl-3-carboxypentanoate decarboxylation (EC 1.1.1.85), spontaneous (no gene).
- 3-Carboxy-2-hydroxy-4-methylpentanoate <-> 2-Isopropylmaleate + H2O in the cytosol. 3-isopropylmalate dehydratase (EC 4.2.1.33), encoded by WP_085077258.1 and WP_085077259.1.
- L-Threonine -> 2-Oxobutanoate + Ammonium in the cytosol. L-threonine deaminase (EC 4.3.1.19), encoded by WP_085076785.1.
- 2-Oxobutanoate + H+ + Pyruvate -> (S)-2-Aceto-2-hydroxybutanoate + CO2 in the cytosol. 2-aceto-2-hydroxybutanoate synthase (EC 2.2.1.6), encoded by WP_085080544.1.
- (S)-2-Aceto-2-hydroxybutanoate + H+ + NADPH <-> (R)-2,3-Dihydroxy-3-methylpentanoate + NADP+ in the cytosol. Ketol-acid reductoisomerase (2-Acetolactate) (EC 1.1.1.86), encoded by WP_085077267.1.
- (R)-2,3-Dihydroxy-3-methylpentanoate -> (S)-3-Methyl-2-oxopentanoate + H2O in the cytosol. Dihydroxy-acid dehydratase (2,3-dihydroxy-3-methylpentanoate) (EC 4.2.1.9), encoded by WP_085078906.1.

Genes: WP_085080544.1, WP_085077120.1, WP_085077268.1, WP_085077269.1, WP_085081312.1, WP_085076322.1, WP_085078906.1, WP_085077932.1, WP_085077264.1, WP_085077258.1, WP_085077259.1, WP_085076720.1, WP_085077267.1, WP_085076785.1